A KEGG organism pathway
Organism: Nostoc cf. commune (Prokaryotes > Bacteria > Cyanobacteriota > Nostoc)
Genes are placed on KEGG's reference pathway by orthology. The organism may not use every step.
Only part of this genome's gene assignments is listed here.

## Reaction sequence 1 (genes listed for only part of it)
1. 5-Phospho-alpha-D-ribose 1-diphosphate <=> 1-(5-Phospho-D-ribosyl)-ATP. 1-(5-Phospho-D-ribosyl)-ATP + Diphosphate <=> ATP + 5-Phospho-alpha-D-ribose 1-diphosphate (R01071, EC 2.4.2.17). Catalysed by ATP phosphoribosyltransferase: hisG (ANSO36C_41930); ATP phosphoribosyltransferase regulatory subunit: hisZ (ANSO36C_20230).
2. 1-(5-Phospho-D-ribosyl)-ATP => Phosphoribosyl-AMP. 1-(5-Phospho-D-ribosyl)-ATP + H2O <=> Phosphoribosyl-AMP + Diphosphate (R04035, EC 3.6.1.31). Catalysed by phosphoribosyl-AMP cyclohydrolase / phosphoribosyl-ATP pyrophosphohydrolase: hisI (ANSO36C_06200).
3. Phosphoribosyl-AMP => 5-(5-Phospho-D-ribosylaminoformimino)-1-(5-phosphoribosyl)-imidazole-4-carboxamide. Phosphoribosyl-AMP + H2O <=> 5-(5-Phospho-D-ribosylaminoformimino)-1-(5-phosphoribosyl)-imidazole-4-carboxamide (R04037, EC 3.5.4.19). Catalysed by phosphoribosyl-AMP cyclohydrolase / phosphoribosyl-ATP pyrophosphohydrolase: hisI.
4. 5-(5-Phospho-D-ribosylaminoformimino)-1-(5-phosphoribosyl)-imidazole-4-carboxamide <=> N-(5'-Phospho-D-1'-ribulosylformimino)-5-amino-1-(5''-phospho-D-ribosyl)-4-imidazolecarboxamide (R04640, EC 5.3.1.16). Catalysed by phosphoribosylformimino-5-aminoimidazole carboxamide ribotide isomerase: hisA (ANSO36C_35730).
5. N-(5'-Phospho-D-1'-ribulosylformimino)-5-amino-1-(5''-phospho-D-ribosyl)-4-imidazolecarboxamide => D-erythro-1-(Imidazol-4-yl)glycerol 3-phosphate. N-(5'-Phospho-D-1'-ribulosylformimino)-5-amino-1-(5''-phospho-D-ribosyl)-4-imidazolecarboxamide + L-Glutamine <=> D-erythro-1-(Imidazol-4-yl)glycerol 3-phosphate + 1-(5'-Phosphoribosyl)-5-amino-4-imidazolecarboxamide + L-Glutamate (R04558, EC 4.3.2.10). Catalysed by imidazole glycerol-phosphate synthase subunit HisF: hisF (ANSO36C_45890); imidazole glycerol-phosphate synthase subunit HisH: hisH (ANSO36C_38630).
6. D-erythro-1-(Imidazol-4-yl)glycerol 3-phosphate => 3-(Imidazol-4-yl)-2-oxopropyl phosphate. D-erythro-1-(Imidazol-4-yl)glycerol 3-phosphate <=> 3-(Imidazol-4-yl)-2-oxopropyl phosphate + H2O (R03457, EC 4.2.1.19). Catalysed by imidazoleglycerol-phosphate dehydratase: hisB (ANSO36C_11750).
7. 3-(Imidazol-4-yl)-2-oxopropyl phosphate <=> L-Histidinol phosphate. L-Histidinol phosphate + 2-Oxoglutarate <=> 3-(Imidazol-4-yl)-2-oxopropyl phosphate + L-Glutamate (R03243, EC 2.6.1.9). Catalysed by histidinol-phosphate aminotransferase: hisC_1 (ANSO36C_42220), hisC_2 (ANSO36C_55540).
8. L-Histidinol phosphate => L-Histidinol. Reaction R03013.
9. L-Histidinol => L-Histidinal. L-Histidinol + NAD+ <=> L-Histidinal + NADH + H+ (R03012, EC 1.1.1.23). Catalysed by histidinol dehydrogenase: hisD (ANSO36C_38880).
10. L-Histidinal => L-Histidine. L-Histidinal + H2O + NAD+ <=> L-Histidine + NADH + H+ (R01163, EC 1.1.1.23). Catalysed by histidinol dehydrogenase: hisD.

## Further reactions
- L-Histidine => Hercynine. L-Histidine + 3 S-Adenosyl-L-methionine + H+ <=> Hercynine + 3 S-Adenosyl-L-homocysteine (R01169, EC 2.1.1.44). Catalysed by L-histidine Nalpha-methyltransferase: ANSO36C_59200.
- Imidazole-4-acetaldehyde => Imidazole-4-acetate. Imidazole-4-acetaldehyde + NAD+ + H2O <=> Imidazole-4-acetate + NADH + H+ (R04065, EC 1.2.1.3). Catalysed by aldehyde dehydrogenase (NAD+): aldH (ANSO36C_29870).
- N-Formyl-L-aspartate => L-Aspartate. N-Formyl-L-aspartate + H2O <=> Formate + L-Aspartate (R00526, EC 3.5.1.15). Catalysed by aspartoacylase: ANSO36C_28700.

This pathway is Histidine metabolism - Nostoc cf. commune.
KEGG pathway ncf00340
Class: Metabolism > Amino acid metabolism
